A KEGG organism pathway
Organism: Vescimonas fastidiosa (Prokaryotes > Bacteria > Clostridia > Vescimonas)
Genes are placed on KEGG's reference pathway by orthology. The organism may not use every step.

[Reactions]
  L-Tyrosine <=> 3-(4-Hydroxyphenyl)pyruvate. L-Tyrosine + 2-Oxoglutarate <=> 3-(4-Hydroxyphenyl)pyruvate + L-Glutamate (R00734, EC 2.6.1.1). Catalysed by aspartate aminotransferase: aspB (MM35RIKEN_11330); aspartate aminotransferase: MM35RIKEN_06880.
  L-Tyrosine <=> Phenol. L-Tyrosine + H2O <=> Phenol + Pyruvate + Ammonia (R00728, EC 4.1.99.2). Catalysed by tyrosine phenol-lyase: tpl (MM35RIKEN_12190).
  2,4-Dihydroxyhept-2-enedioate => Succinate semialdehyde. Succinate semialdehyde + Pyruvate <=> 2,4-Dihydroxyhept-2-enedioate (R01647, EC 4.1.2.52). Catalysed by 4-hydroxy-2-oxoheptanedioate aldolase: MM35RIKEN_12860.

Name of this pathway: Tyrosine metabolism - Vescimonas fastidiosa
KEGG pathway vfa00350
Class: Metabolism > Amino acid metabolism
